Organism: Physcomitrium patens
Source: MapMan bin assignment (PLAZA 5.0)

Genes assigned to this bin (1):
- LOC112275693 (alpha-mannosidase 2)

MapMan bin: Protein modification > glycosylation > N-linked glycosylation > complex N-glycan maturation > class-II alpha-mannosidase II
Identifier: 18.1.1.6.4
Parent bin: Protein modification > glycosylation > N-linked glycosylation > complex N-glycan maturation
